MapMan bin: Amino acid metabolism > degradation > lysine
Species: Utricularia gibba
Database: MapMan bin assignment (PLAZA 5.0)
Identifier: 4.2.4
Parent bin: Amino acid metabolism > degradation
Child terms with annotated genes: Amino acid metabolism > degradation > lysine > bifunctional lysine ketoglutarate reductase and saccharopine dehydrogenase (1); Amino acid metabolism > degradation > lysine > piperideine-6-carboxylate dehydrogenase (1); Amino acid metabolism > degradation > lysine > D-2-hydroxyglutarate synthase (1); Amino acid metabolism > degradation > lysine > D-2-hydroxyglutarate dehydrogenase (1)

Amino acid metabolism > degradation > lysine > bifunctional lysine ketoglutarate reductase and saccharopine dehydrogenase (1):
unitig_22.g6576

Amino acid metabolism > degradation > lysine > piperideine-6-carboxylate dehydrogenase (1):
unitig_748.g7471

Amino acid metabolism > degradation > lysine > D-2-hydroxyglutarate synthase (1):
unitig_749.g13251

Amino acid metabolism > degradation > lysine > D-2-hydroxyglutarate dehydrogenase (1):
- unitig_899.g14634
